MapMan bin: Protein translocation > peroxisome > importomer translocation system > receptor polyubiquitination system > component Pex10
Species: Amborella trichopoda
Database: MapMan bin assignment (PLAZA 5.0)
Identifier: 23.4.1.4.2
Parent bin: Protein translocation > peroxisome > importomer translocation system > receptor polyubiquitination system

Genes assigned to this bin (1):
- ATR0598G074
